Organism: Kosakonia oryziphila. Proteins placed by automatic annotation (unreviewed entries).

Member: thymidylate synthase (EC 2.1.1.45). Genes: thyA (GA0061070_1004103, A0A1C4AFU4)
  dUMP + (6R)-5,10-methylene-5,6,7,8-tetrahydrofolate = 7,8-dihydrofolate + dTMP [RHEA:12104]

Pathway: dTTP biosynthesis (pyrimidine metabolism) in Kosakonia oryziphila.
